Organism: Arabidopsis thaliana
Source: MapMan bin assignment (MapMan store resource 532)

Genes assigned to this bin (2):
- ASPGA1 (N-terminal nucleophile aminohydrolases (Ntn hydrolases) superfamily protein)
- ASPGB1 (N-terminal nucleophile aminohydrolases (Ntn hydrolases) superfamily protein)

MapMan bin: Amino acid metabolism > aspartate group amino acid biosynthesis > asparagine > L-asparaginase
Identifier: 4.2.1.2
Parent bin: Amino acid metabolism > aspartate group amino acid biosynthesis > asparagine
